Lipoprotein biosynthesis (signal peptide cleavage) in Aeromonas cavernicola

Class: Protein modification. Proteins placed by automatic annotation (unreviewed entries).

Other members. Genes: lspA (CUC53_07485, A0A2H9U5U3)
